Protein translocation > nucleus > nucleocytoplasmic transport > nuclear pore complex (NPC) > outer ring > scaffold nucleoporin (NUP43)
Oryza sativa ssp. japonica, MapMan bin assignment (PLAZA 5.0)

Identifier: 23.5.1.1.1.6
Parent bin: Protein translocation > nucleus > nucleocytoplasmic transport > nuclear pore complex (NPC) > outer ring

Genes assigned to this bin (1):
- LOC4345122 (nuclear pore complex protein NUP43)
